Mitosis

Organism: Nelumbo nucifera
Source: Plant Reactome R-NNU-9640713; GO: mitotic cell cycle (GO:0000278)

Inferred computationally, by protein orthology, from the curated rice pathway; names of forms and residue numbers follow that pathway's proteins.

Parent pathway: Cell cycle
Sub-pathways:
- G1 phase (followed by: G1/S transition)
- G1/S transition (followed by: S phase)
- S phase

Genes (sub-pathways included) (59): NNU_00118-RA, NNU_00170-RA, NNU_01049-RA, NNU_01611-RA, NNU_01612-RA, NNU_01650-RA, NNU_01895-RA, NNU_02636-RA, NNU_02637-RA, NNU_03458-RA, NNU_03541-RA, NNU_03740-RA, NNU_03788-RA, NNU_03858-RA, NNU_04114-RA, NNU_04133-RA, NNU_04479-RA, NNU_05874-RA, NNU_05967-RA, NNU_06068-RA, NNU_06181-RA, NNU_06437-RA, NNU_07080-RA, NNU_07257-RA, NNU_07426-RA, NNU_07908-RA, NNU_08228-RA, NNU_09708-RA, NNU_10121-RA, NNU_10893-RA, NNU_11548-RA, NNU_11847-RA, NNU_12289-RA, NNU_12456-RA, NNU_12771-RA, NNU_13521-RA, NNU_13589-RA, NNU_13635-RA, NNU_13780-RA, NNU_13927-RA, NNU_14850-RA, NNU_16775-RA, NNU_17279-RA, NNU_17282-RA, NNU_17389-RA, NNU_17566-RA, NNU_17603-RA, NNU_18636-RA, NNU_19141-RA, NNU_19147-RA, NNU_19212-RA, NNU_19833-RA, NNU_21830-RA, NNU_22342-RA, NNU_22816-RA, NNU_25002-RA, NNU_25420-RA, NNU_25496-RA, NNU_25604-RA